L-methionine biosynthesis via de novo pathway in Mesobacillus boroniphilus JCM 21738

Class: Amino-acid biosynthesis. Proteins placed by automatic annotation (unreviewed entries).

Sub-pathway: L-homoserine from L-aspartate
Step 1 of 3: aspartate kinase (EC 2.7.2.4). Genes: JCM21738_371 (W4RJF2), JCM21738_5140 (W4RWP4)
  L-aspartate + ATP = 4-phospho-L-aspartate + ADP [RHEA:23776]
Step 2 of 3: aspartate-semialdehyde dehydrogenase (EC 1.2.1.11). Genes: JCM21738_370 (W4RII8)
  L-aspartate 4-semialdehyde + phosphate + NADP(+) = 4-phospho-L-aspartate + NADPH + H(+) [RHEA:24284]
Step 3 of 3: homoserine dehydrogenase (EC 1.1.1.3). Genes: JCM21738_1376 (W4RM30)
  L-homoserine + NADP(+) = L-aspartate 4-semialdehyde + NADPH + H(+) [RHEA:15761]

Sub-pathway: L-methionine from L-homocysteine (MetH route)
Step 1 of 1: methionine synthase (EC 2.1.1.13). Genes: JCM21738_1136 (W4RJG0)
  (6S)-5-methyl-5,6,7,8-tetrahydrofolate + L-homocysteine = (6S)-5,6,7,8-tetrahydrofolate + L-methionine [RHEA:11172]

Sub-pathway: O-acetyl-L-homoserine from L-homoserine
Step 1 of 1: homoserine O-acetyltransferase (EC 2.3.1.31). Genes: metAA (JCM21738_3197, W4RPE3)
  L-homoserine + acetyl-CoA = O-acetyl-L-homoserine + CoA [RHEA:13701]
